Tricarboxylic acid cycle in Pandoraea nosoerga

Class: Carbohydrate metabolism. Proteins placed by automatic annotation (unreviewed entries).

Sub-pathway: isocitrate from oxaloacetate
Step 1 of 2: citrate synthase (unknown stereospecificity) (EC 2.3.3.16); citrate (Si)-synthase (EC 2.3.3.1). Genes: aarA (PNO31109_01618, A0A5E4TZ59)
  oxaloacetate + acetyl-CoA + H2O = citrate + CoA + H(+) [RHEA:16845]
Step 1 of 2: citrate synthase (unknown stereospecificity) (EC 2.3.3.16); citrate (Si)-synthase (EC 2.3.3.1); 2-methylcitrate synthase (EC 2.3.3.5). Genes: PNO31109_02290 (A0A5E4UX39)
  oxaloacetate + acetyl-CoA + H2O = citrate + CoA + H(+) [RHEA:16845]
  propanoyl-CoA + oxaloacetate + H2O = (2S,3S)-2-methylcitrate + CoA + H(+) [RHEA:23780]
Step 2 of 2: aconitate hydratase (EC 4.2.1.3); 2-methylisocitrate dehydratase (EC 4.2.1.99). Genes: acnA (PNO31109_01609, A0A5E4TSV5), PNO31109_02342 (A0A5E4UZR4)
  citrate = D-threo-isocitrate [RHEA:10336]
  (2S,3R)-3-hydroxybutane-1,2,3-tricarboxylate = 2-methyl-cis-aconitate + H2O [RHEA:17941]

Sub-pathway: succinate from succinyl-CoA (ligase route)
Step 1 of 1: succinate--CoA ligase (ADP-forming) (EC 6.2.1.5); succinate--CoA ligase (GDP-forming) (EC 6.2.1.4). Genes: sucD (PNO31109_01238, A0A5E4T9Y0), sucC (PNO31109_01239, A0A5E4TBI5)
  succinate + ATP + CoA = succinyl-CoA + ADP + phosphate [RHEA:17661]
  GTP + succinate + CoA = succinyl-CoA + GDP + phosphate [RHEA:22120]

Sub-pathway: fumarate from succinate (eukaryal route)
Step 1 of 1: succinate dehydrogenase (EC 1.3.5.1). Genes: sdhA (PNO31109_01615, A0A5E4TYZ9)
  a quinone + succinate = fumarate + a quinol [RHEA:40523]

Sub-pathway: (S)-malate from fumarate
Step 1 of 1: fumarate hydratase (EC 4.2.1.2). Genes: fumC (PNO31109_02032, A0A5E4UHI8)
  (S)-malate = fumarate + H2O [RHEA:12460]

Not placed at a step:
Other members. Genes: PNO31109_00655 (A0A5E4SEW6), PNO31109_00908 (A0A5E4SNY7), PNO31109_01614 (A0A5E4TYY9)
